# RNA processing > organelle machinery > post-transcriptional gene expression regulation

Organism: Glycine max
Source: MapMan bin assignment (PLAZA 5.0)

RNA processing > organelle machinery > post-transcriptional gene expression regulation > plastidial mRNA chaperone (RLSB/BSF) (3):
LOC100780996, LOC100811564, LOC100820145

RNA processing > organelle machinery > post-transcriptional gene expression regulation > plastidial mRNA processing factor (SOT5) (1):
LOC100787028

RNA processing > organelle machinery > post-transcriptional gene expression regulation > plastidial mRNA processing factor (DG1) (1):
LOC100801996

RNA processing > organelle machinery > post-transcriptional gene expression regulation > plastidial mRNA processing factor (CRP1) (2):
- LOC100778551 (pentatricopeptide repeat-containing protein At5g42310, chloroplastic)
- LOC100808427 (pentatricopeptide repeat-containing protein At5g42310, chloroplastic)

RNA processing > organelle machinery > post-transcriptional gene expression regulation > plastidial mRNA processing factor (PPR10) (4):
LOC100803889, Glyma.11G001100, LOC100813079, LOC100806053

RNA processing > organelle machinery > post-transcriptional gene expression regulation > plastidial transcript stability factor (HCF152) (1):
- LOC100808587 (pentatricopeptide repeat-containing protein At3g09650, chloroplastic)

RNA processing > organelle machinery > post-transcriptional gene expression regulation > plastidial transcript stability factor (HCF107) (2):
- LOC100801939 (protein high chlorophyll fluorescent 107)
- LOC100819232 (protein high chlorophyll fluorescent 107)

RNA processing > organelle machinery > post-transcriptional gene expression regulation > plastidial RNA processing factor (PPR287) (2):
- LOC100796513 (pentatricopeptide repeat-containing protein At3g59040)
- LOC100786343 (pentatricopeptide repeat-containing protein At3g59040)

RNA processing > organelle machinery > post-transcriptional gene expression regulation > mitochondrial transcript stability factor (MTSF1) (2):
- Glyma.01G233900
- LOC100807700 (pentatricopeptide repeat-containing protein At1g06710, mitochondrial)

RNA processing > organelle machinery > post-transcriptional gene expression regulation > plastidial rRNA processing factor (SOT1) (2):
LOC100780994, LOC100796315

RNA processing > organelle machinery > post-transcriptional gene expression regulation > plastidial RNA processing factor (SVR7) (9):
- Glyma.09G013500
- LOC100814052 (pentatricopeptide repeat-containing protein At4g16390, chloroplastic)
- LOC100813509 (pentatricopeptide repeat-containing protein At4g16390, chloroplastic)
- LOC100818251 (pentatricopeptide repeat-containing protein At4g16390, chloroplastic)
- LOC100819233 (pentatricopeptide repeat-containing protein At4g16390, chloroplastic)
- LOC106796311 (pentatricopeptide repeat-containing protein At4g16390, chloroplastic)
- LOC100794718 (pentatricopeptide repeat-containing protein At4g16390, chloroplastic)
- LOC106794528 (pentatricopeptide repeat-containing protein At4g16390, chloroplastic)
- LOC100795559 (pentatricopeptide repeat-containing protein At4g16390, chloroplastic)

Identifier: 16.11.5
Parent bin: RNA processing > organelle machinery
Child terms with annotated genes: RNA processing > organelle machinery > post-transcriptional gene expression regulation > plastidial mRNA chaperone (RLSB/BSF) (3); RNA processing > organelle machinery > post-transcriptional gene expression regulation > plastidial mRNA processing factor (SOT5) (1); RNA processing > organelle machinery > post-transcriptional gene expression regulation > plastidial mRNA processing factor (DG1) (1); RNA processing > organelle machinery > post-transcriptional gene expression regulation > plastidial mRNA processing factor (CRP1) (2); RNA processing > organelle machinery > post-transcriptional gene expression regulation > plastidial mRNA processing factor (PPR10) (4); RNA processing > organelle machinery > post-transcriptional gene expression regulation > plastidial transcript stability factor (HCF152) (1); RNA processing > organelle machinery > post-transcriptional gene expression regulation > plastidial transcript stability factor (HCF107) (2); RNA processing > organelle machinery > post-transcriptional gene expression regulation > plastidial RNA processing factor (PPR287) (2); RNA processing > organelle machinery > post-transcriptional gene expression regulation > mitochondrial transcript stability factor (MTSF1) (2); RNA processing > organelle machinery > post-transcriptional gene expression regulation > plastidial rRNA processing factor (SOT1) (2); RNA processing > organelle machinery > post-transcriptional gene expression regulation > plastidial RNA processing factor (SVR7) (9)
